Regulon: Potri.010G160100 targets
Species: Populus trichocarpa
Database: PlantRegMap
Method: promoter motif matches that lie in conserved elements or pass the FunTFBS conservation filter

Targets with a functional binding site (FunTFBS) (8):
Potri.001G072000, Potri.001G140700, Potri.004G205400, Potri.010G195000, Potri.012G019900, Potri.018G099800, Potri.T006600, Potri.T165900

Targets with a motif in a conserved element (67):
Potri.008G069100, Potri.016G026200, Potri.011G094700, Potri.010G021300, Potri.T141200, Potri.018G147800, Potri.004G103900, Potri.018G070900, Potri.019G058400, Potri.005G220200, Potri.014G185400, Potri.006G154500, Potri.002G113400, Potri.007G099400, Potri.006G019600, Potri.006G139700, Potri.005G132700, Potri.012G113900, Potri.008G128700, Potri.014G185700, Potri.001G107200, Potri.014G186600, Potri.018G145100, Potri.019G058300, Potri.008G224600,
Potri.016G025900, Potri.010G145400, Potri.006G019100, Potri.016G026300, Potri.001G239300, Potri.014G059600, Potri.005G260400, Potri.002G065400, Potri.005G132300, Potri.001G233600, Potri.T140900, Potri.010G019800, Potri.005G132800, Potri.006G082100, Potri.T141000, Potri.004G044300, Potri.008G006700, Potri.011G058200, Potri.001G299200, Potri.014G186000, Potri.015G127600, Potri.001G004700, Potri.015G116700, Potri.009G077200, Potri.016G026800,
Potri.010G021400, Potri.003G171400, Potri.014G195000, Potri.005G133100, Potri.003G115200, Potri.006G061800, Potri.017G110100, Potri.006G018700, Potri.T140800, Potri.018G147900, Potri.T006700, Potri.014G020200, Potri.005G132900, Potri.002G030700, Potri.008G224500, Potri.014G151900, Potri.005G132500
